Lipopolysaccharide biosynthesis - Pseudomonas cannabina pv. alisalensis
KEGG pathway pcab00540
Organism: Pseudomonas cannabina pv. alisalensis (Prokaryotes > Bacteria > other Gammaproteobacteria > Pseudomonas)
Projected from a reference pathway through KEGG orthologs, so not all of it need apply to this organism.
Class: Metabolism > Glycan biosynthesis and metabolism

KDO2-lipid A biosynthesis, Raetz pathway, LpxL-LpxM type (module M00060, partly present)
(1) UDP-N-acetyl-alpha-D-glucosamine => UDP-3-O-(3-hydroxytetradecanoyl)-N-acetylglucosamine. (3R)-3-Hydroxytetradecanoyl-[acyl-carrier protein] + UDP-N-acetyl-alpha-D-glucosamine <=> Acyl-carrier protein + UDP-3-O-(3-hydroxytetradecanoyl)-N-acetylglucosamine (R04567, EC 2.3.1.129). Catalysed by UDP-N-acetylglucosamine acyltransferase: lpxA (JGS08_07685).
(2) UDP-3-O-(3-hydroxytetradecanoyl)-N-acetylglucosamine => UDP-3-O-(3-hydroxytetradecanoyl)-D-glucosamine. UDP-3-O-(3-hydroxytetradecanoyl)-N-acetylglucosamine + H2O <=> UDP-3-O-(3-hydroxytetradecanoyl)-D-glucosamine + Acetate (R04587, EC 3.5.1.108). Catalysed by UDP-3-O-[3-hydroxymyristoyl] N-acetylglucosamine deacetylase: JGS08_21450.
(3) UDP-3-O-(3-hydroxytetradecanoyl)-D-glucosamine => UDP-2,3-bis(3-hydroxytetradecanoyl)glucosamine. UDP-3-O-(3-hydroxytetradecanoyl)-D-glucosamine + (3R)-3-Hydroxytetradecanoyl-[acyl-carrier protein] <=> UDP-2,3-bis(3-hydroxytetradecanoyl)glucosamine + Acyl-carrier protein (R04550, EC 2.3.1.191). Catalysed by UDP-3-O-[3-hydroxymyristoyl] glucosamine N-acyltransferase: lpxD (JGS08_07675).
(4) UDP-2,3-bis(3-hydroxytetradecanoyl)glucosamine => Lipid X. UDP-2,3-bis(3-hydroxytetradecanoyl)glucosamine + H2O <=> UMP + Lipid X (R04549, EC 3.6.1.54). Catalysed by UDP-2,3-diacylglucosamine hydrolase: lpxH (JGS08_09395).
(5) UDP-2,3-bis(3-hydroxytetradecanoyl)glucosamine + Lipid X => Lipid A disaccharide. UDP-2,3-bis(3-hydroxytetradecanoyl)glucosamine + Lipid X <=> UDP + Lipid A disaccharide (R04606, EC 2.4.1.182). Catalysed by lipid-A-disaccharide synthase: lpxB (JGS08_07690).
(6) Lipid A disaccharide => 2,3,2'3'-Tetrakis(3-hydroxytetradecanoyl)-D-glucosaminyl-1,6-beta-D-glucosamine 1,4'-bisphosphate. ATP + Lipid A disaccharide <=> ADP + 2,3,2'3'-Tetrakis(3-hydroxytetradecanoyl)-D-glucosaminyl-1,6-beta-D-glucosamine 1,4'-bisphosphate (R04657, EC 2.7.1.130). Catalysed by tetraacyldisaccharide 4'-kinase: JGS08_08930.
(7) 2,3,2'3'-Tetrakis(3-hydroxytetradecanoyl)-D-glucosaminyl-1,6-beta-D-glucosamine 1,4'-bisphosphate => 3-Deoxy-D-manno-octulosonyl-lipid IV(A). 2,3,2'3'-Tetrakis(3-hydroxytetradecanoyl)-D-glucosaminyl-1,6-beta-D-glucosamine 1,4'-bisphosphate + CMP-3-deoxy-D-manno-octulosonate <=> 3-Deoxy-D-manno-octulosonyl-lipid IV(A) + CMP (R04658, EC 2.4.99.12). Catalysed by 3-deoxy-D-manno-octulosonic-acid transferase: waaA (JGS08_23775).
(8) 3-Deoxy-D-manno-octulosonyl-lipid IV(A) => KDO2-lipid IVA. 3-Deoxy-D-manno-octulosonyl-lipid IV(A) + CMP-3-deoxy-D-manno-octulosonate <=> KDO2-lipid IVA + CMP (R05074, EC 2.4.99.13). Catalysed by 3-deoxy-D-manno-octulosonic-acid transferase: waaA.
(9) KDO2-lipid IVA => Lauroyl-KDO2-lipid IV(A). Dodecanoyl-[acyl-carrier protein] + KDO2-lipid IVA <=> Lauroyl-KDO2-lipid IV(A) + Acyl-carrier protein (R05146, EC 2.3.1.241). Catalysed by Kdo2-lipid IVA lauroyltransferase/acyltransferase: JGS08_26895.
(10) Lauroyl-KDO2-lipid IV(A) => KDO2-lipid A. Reaction R05075. No gene is listed for this step.

Further reactions
  Undecaprenyl phosphate alpha-L-Ara4N + 2,3,2'3'-Tetrakis(3-hydroxytetradecanoyl)-D-glucosaminyl-1,6-beta-D-glucosamine 1,4'-bisphosphate => Lipid IIA. Undecaprenyl phosphate alpha-L-Ara4N + 2,3,2'3'-Tetrakis(3-hydroxytetradecanoyl)-D-glucosaminyl-1,6-beta-D-glucosamine 1,4'-bisphosphate <=> Lipid IIA + di-trans,poly-cis-Undecaprenyl phosphate (R09773, EC 2.4.2.43). Catalysed by 4-amino-4-deoxy-L-arabinose transferase: arnT (JGS08_12935).
  Lipid IVB => Deacyl-lipid IVB. Lipid IVB + H2O <=> Deacyl-lipid IVB + (R)-3-Hydroxymyristic acid (R12198, EC 3.1.1.-). Catalysed by lipid A 3-O-deacylase: JGS08_05160.
  Undecaprenyl phosphate alpha-L-Ara4N + Lipid IVB => Lipid IIB. Undecaprenyl phosphate alpha-L-Ara4N + Lipid IVB <=> Lipid IIB + di-trans,poly-cis-Undecaprenyl phosphate (R12207, EC 2.4.2.43). Catalysed by 4-amino-4-deoxy-L-arabinose transferase: arnT.
  2,3,2'3'-Tetrakis(3-hydroxytetradecanoyl)-D-glucosaminyl-1,6-beta-D-glucosamine 1,4'-bisphosphate => Deacyl-lipid IVA. 2,3,2'3'-Tetrakis(3-hydroxytetradecanoyl)-D-glucosaminyl-1,6-beta-D-glucosamine 1,4'-bisphosphate + H2O <=> Deacyl-lipid IVA + (R)-3-Hydroxymyristic acid (R12199, EC 3.1.1.-). Catalysed by lipid A 3-O-deacylase: JGS08_05160.
  Undecaprenyl phosphate alpha-L-Ara4N + KDO2-lipid A => alpha-Kdo-(2->4)-alpha-Kdo-(2->6)-[4-P-L-Ara4N]-lipid A. KDO2-lipid A + Undecaprenyl phosphate alpha-L-Ara4N <=> alpha-Kdo-(2->4)-alpha-Kdo-(2->6)-[4-P-L-Ara4N]-lipid A + di-trans,poly-cis-Undecaprenyl phosphate (R09781, EC 2.4.2.43). Catalysed by 4-amino-4-deoxy-L-arabinose transferase: arnT.
  KDO2-lipid A => (S)-2-Hydroxymyristate-modified lipid A. KDO2-lipid A + 2-Oxoglutarate + Oxygen <=> (S)-2-Hydroxymyristate-modified lipid A + Succinate + CO2 (R12210, EC 1.14.11.-). Catalysed by beta-hydroxylase: JGS08_08680.
  Octadecanoyl-[acyl-carrier protein] + H. pylori KDO2-lipid IVA <=> Stearoyl-KDO2-lipid IVA + Acyl-carrier protein (R12193, EC 2.3.1.-). Catalysed by Kdo2-lipid IVA lauroyltransferase/acyltransferase: JGS08_26895.
  3-Deoxy-D-manno-octulosonyl-lipid IV(A) + CMP-3-deoxy-D-manno-octulosonate <=> Di[3-deoxy-D-manno-octulosonyl]-lipid IV(A) + CMP (R06285, EC 2.4.99.13). Catalysed by 3-deoxy-D-manno-octulosonic-acid transferase: waaA.

Other genes on the map
  JGS08_08845: lipid
  JGS08_08585: phosphoethanolamine--lipid
  waaC (JGS08_23875): lipopolysaccharide heptosyltransferase I [K02841; EC 2.4.99.23]
  waaF (JGS08_23880): lipopolysaccharide heptosyltransferase II [K02843; EC 2.4.99.24]
  rfaP (JGS08_23865): lipopolysaccharide core heptose(I) kinase RfaP [K02848; EC 2.7.1.235]
  JGS08_23870: glycosyltransferase family 4 protein [K02844; EC 2.4.1.-]
